Spermidine biosynthesis in Peterkaempfera bronchialis

Class: Amine and polyamine biosynthesis. Proteins placed by automatic annotation (unreviewed entries).

Sub-pathway: spermidine from putrescine
Step 1 of 1: spermidine synthase (EC 2.5.1.16). Genes: speE (C7M71_014350, A0A345T603)
  S-adenosyl 3-(methylsulfanyl)propylamine + putrescine = S-methyl-5'-thioadenosine + spermidine + H(+) [RHEA:12721]
